EMBL GEMs Dichelobacter nodosus VCS1703A: Exchange and demand reactions
Organism: Dichelobacter nodosus VCS1703A
111 reactions.

Boundary reactions, extracellular space, both ways: H2O; H+; 2-Oxobutanoate; L-Leucine; L-alanine-D-glutamate-meso-2,6-diaminoheptanedioate; 4-Hydroxybenzoate; L-Alanine; Chloride; Acetaldehyde; Acetate; Phosphate; Ammonium; Adenine; L-Malate; L-Asparagine; L-Cysteine; D-Alanine; L-Glutamine; Glycine; L-Serine; L-Threonine; L-Arginine; Cys-Gly; D Arabinose; Fe3+; L-Lysine; Ornithine; L-Aspartate; L-Phenylalanine; Potassium; Cellobiose; Methanol; Butyrate (n-C4:0); Benzoate; Calcium; Magnesium; Mn2+; Co2+; Zinc; Succinate; Formate; Cold adapted KDO(2)-lipid (A); Oxalate; CMP; CO2; Coenzyme A; Cu2+; O2; L-Glutamate; Decanoate (n-C10:0); D-Serine; Phosphoethanolamine KDO(2)-lipid (A); Ethanolamine; Ethanol; H2; Fe2+; D-Fructose; Fumarate; D-Glucose 1-phosphate; Sn-Glycero-3-phosphoethanolamine; Reduced glutathione; D-Glucuronate; Glycolate; Glycerol; Guanine; Carbonic acid; Hydrogen sulfide; Protoheme; L-Histidine; Hypoxanthine; Hexanoate (n-C6:0); L-Isoleucine; Indole; Myo-Inositol; KDO(2)-lipid IV(A); L-alanine-L-glutamate; L-Lactate; D-Mannose 6-phosphate; L-Methionine; Undecaprenyl diphosphate; Nicotinate; Nitrite; Nitrate; Undecaprenyl diphosphate galactose-rhamnose-mannose-abequose-acetyl; Octanoate (n-C8:0); Phthiocerol dimycocerosate A (Mtb); (R)-Pantothenate; Propionate (n-C3:0); L-Prolinylglycine; Putrescine; Pyridoxine; Pyruvate; Sulfate; L-Tryptophan; L-Tyrosine; L-Valine; Salmochelin-S4-Fe-III; Salmochelin-S4; Sulfur; Thiamin; Thymine; Trimethylamine; Trimethylamine N-oxide; Toluene; Undecaprenyl phosphate; Uracil; Xanthine.
Boundary reactions, cytosol, leaves the system: 2-Octaprenyl-6-hydroxyphenol; 5'-deoxyribose; 4-hydroxy-5-methyl-3(2H)-furanone; Lipoate (protein bound).